CTP biosynthesis via salvage pathway in Aurantibacter aestuarii

Class: Pyrimidine metabolism. Proteins placed by automatic annotation (unreviewed entries).

Sub-pathway: CTP from cytidine
Step 1 of 3: uridine/cytidine kinase (EC 2.7.1.48). Genes: C7H52_12020 (A0A2T1N558)
  uridine + ATP = UMP + ADP + H(+) [RHEA:16825]
  cytidine + ATP = CMP + ADP + H(+) [RHEA:24674]
